Benzoate degradation - Staphylococcus capitis subsp. capitis
KEGG pathway scap00362
Organism: Staphylococcus capitis subsp. capitis (Prokaryotes > Bacteria > Bacilli > Staphylococcus)
Genes are placed on KEGG's reference pathway by orthology. The organism may not use every step.
Class: Metabolism > Xenobiotics biodegradation and metabolism

[Reactions]
Catechol => 2-Hydroxymuconate semialdehyde. Catechol + Oxygen <=> 2-Hydroxymuconate semialdehyde (R00816, EC 1.13.11.2). Catalysed by catechol 2,3-dioxygenase: catE_1 (AYP1020_0502), catE_2 (AYP1020_1676).
2-Hydroxy-2,4-pentadienoate => 4-Hydroxy-2-oxopentanoate. 2-Hydroxy-2,4-pentadienoate + H2O <=> 4-Hydroxy-2-oxopentanoate (R02601, EC 4.2.1.80). Catalysed by 2-keto-4-pentenoate hydratase: mhpD (AYP1020_2148).
2-Hydroxymuconate <=> gamma-Oxalocrotonate (R03966, EC 5.3.2.6). Catalysed by 4-oxalocrotonate tautomerase: AYP1020_0670.
Acetoacetyl-CoA => Acetyl-CoA. 2 Acetyl-CoA <=> CoA + Acetoacetyl-CoA (R00238, EC 2.3.1.9). Catalysed by acetyl-CoA C-acetyltransferase: AYP1020_2109, yhfS (AYP1020_2323).
3-Sulfocatechol => 2-Hydroxymuconate. 3-Sulfocatechol + Oxygen + H2O <=> 2-Hydroxymuconate + Sulfite (R07795, EC 1.13.11.2). Catalysed by catechol 2,3-dioxygenase: catE_1, catE_2.
